Pathway: Valine, leucine and isoleucine biosynthesis - Streptomyces lincolnensis
KEGG pathway sls00290
Organism: Streptomyces lincolnensis (Prokaryotes > Bacteria > Actinomycetota > Streptomyces)
Projected from a reference pathway through KEGG orthologs, so not all of it need apply to this organism.
Class: Metabolism > Amino acid metabolism

Valine/isoleucine biosynthesis, pyruvate => valine / 2-oxobutanoate => isoleucine (module M00019, complete in this genome)
1) Pyruvate => (S)-2-Acetolactate. (S)-2-Acetolactate + CO2 <=> 2 Pyruvate (R00226, EC 2.2.1.6). Catalysed by acetolactate synthase I/II/III large subunit: SLINC_1016, SLINC_3188, SLINC_5942; acetolactate synthase I/III small subunit: SLINC_5943.
2) (S)-2-Acetolactate <=> 3-Hydroxy-3-methyl-2-oxobutanoic acid (R05071, EC 1.1.1.86). Catalysed by ketol-acid reductoisomerase: SLINC_5944.
3) 3-Hydroxy-3-methyl-2-oxobutanoic acid <=> (R)-2,3-Dihydroxy-3-methylbutanoate. (R)-2,3-Dihydroxy-3-methylbutanoate + NADP+ <=> 3-Hydroxy-3-methyl-2-oxobutanoic acid + NADPH + H+ (R04440, EC 1.1.1.86). Catalysed by ketol-acid reductoisomerase: SLINC_5944.
* Alternative to steps 2-3: (S)-2-Acetolactate => (R)-2,3-Dihydroxy-3-methylbutanoate. (R)-2,3-Dihydroxy-3-methylbutanoate + NADP+ <=> (S)-2-Acetolactate + NADPH + H+ (R04439, EC 1.1.1.86). Catalysed by ketol-acid reductoisomerase: SLINC_5944.
4) (R)-2,3-Dihydroxy-3-methylbutanoate => 3-Methyl-2-oxobutanoic acid. (R)-2,3-Dihydroxy-3-methylbutanoate <=> 3-Methyl-2-oxobutanoic acid + H2O (R04441, EC 4.2.1.9). Catalysed by dihydroxy-acid dehydratase: SLINC_4815.
5) 3-Methyl-2-oxobutanoic acid => L-Valine. L-Valine + 2-Oxoglutarate <=> 3-Methyl-2-oxobutanoic acid + L-Glutamate (R01214, EC 2.6.1.42). Catalysed by branched-chain amino acid aminotransferase: SLINC_1734, SLINC_5962.
6) New starting compound: 2-Oxobutanoate => (S)-2-Aceto-2-hydroxybutanoate. Pyruvate + 2-Oxobutanoate <=> (S)-2-Aceto-2-hydroxybutanoate + CO2 (R08648, EC 2.2.1.6). Catalysed by acetolactate synthase I/II/III large subunit: SLINC_1016, SLINC_3188, SLINC_5942; acetolactate synthase I/III small subunit: SLINC_5943.
7) (S)-2-Aceto-2-hydroxybutanoate <=> (R)-3-Hydroxy-3-methyl-2-oxopentanoate (R05069, EC 1.1.1.86). Catalysed by ketol-acid reductoisomerase: SLINC_5944.
8) (R)-3-Hydroxy-3-methyl-2-oxopentanoate <=> (R)-2,3-Dihydroxy-3-methylpentanoate. (R)-2,3-Dihydroxy-3-methylpentanoate + NADP+ <=> (R)-3-Hydroxy-3-methyl-2-oxopentanoate + NADPH + H+ (R05068, EC 1.1.1.86). Catalysed by ketol-acid reductoisomerase: SLINC_5944.
9) (R)-2,3-Dihydroxy-3-methylpentanoate => (S)-3-Methyl-2-oxopentanoic acid. (R)-2,3-Dihydroxy-3-methylpentanoate <=> (S)-3-Methyl-2-oxopentanoic acid + H2O (R05070, EC 4.2.1.9). Catalysed by dihydroxy-acid dehydratase: SLINC_4815.
10) (S)-3-Methyl-2-oxopentanoic acid => L-Isoleucine. L-Isoleucine + 2-Oxoglutarate <=> (S)-3-Methyl-2-oxopentanoic acid + L-Glutamate (R02199, EC 2.6.1.42). Catalysed by branched-chain amino acid aminotransferase: SLINC_1734, SLINC_5962.

Leucine biosynthesis, 2-oxoisovalerate => 2-oxoisocaproate (module M00432, complete in this genome)
1) 3-Methyl-2-oxobutanoic acid + Acetyl-CoA => alpha-Isopropylmalate. alpha-Isopropylmalate + CoA <=> Acetyl-CoA + 3-Methyl-2-oxobutanoic acid + H2O (R01213, EC 2.3.3.13). Catalysed by 2-isopropylmalate synthase: SLINC_2919, SLINC_5966.
2) alpha-Isopropylmalate <=> (2R,3S)-3-Isopropylmalate. alpha-Isopropylmalate <=> 2-Isopropylmaleate + H2O (R03968, EC 4.2.1.33). Catalysed by 3-isopropylmalate/(R)-2-methylmalate dehydratase large subunit: SLINC_5992; 3-isopropylmalate/(R)-2-methylmalate dehydratase small subunit: SLINC_5994. Then: (2R,3S)-3-Isopropylmalate <=> 2-Isopropylmaleate + H2O (R04001, EC 4.2.1.33). Catalysed by 3-isopropylmalate/(R)-2-methylmalate dehydratase large subunit: SLINC_5992; 3-isopropylmalate/(R)-2-methylmalate dehydratase small subunit: SLINC_5994.
3) (2R,3S)-3-Isopropylmalate => 4-Methyl-2-oxopentanoate. (2R,3S)-3-Isopropylmalate + NAD+ <=> (2S)-2-Isopropyl-3-oxosuccinate + NADH + H+ (R04426, EC 1.1.1.85). Catalysed by 3-isopropylmalate dehydrogenase: SLINC_5961. Then: 4-Methyl-2-oxopentanoate + CO2 <=> (2S)-2-Isopropyl-3-oxosuccinate (R01652). Non-enzymatic.

Isoleucine biosynthesis, pyruvate => 2-oxobutanoate (module M00535, partly present)
1) Pyruvate => (R)-2-Methylmalate. Reaction R07399. No gene is listed for this step.
2) (R)-2-Methylmalate => 2-Methylmaleate. (R)-2-Methylmalate <=> 2-Methylmaleate + H2O (R03896, EC 4.2.1.35). Catalysed by 3-isopropylmalate/(R)-2-methylmalate dehydratase large subunit: SLINC_5992; 3-isopropylmalate/(R)-2-methylmalate dehydratase small subunit: SLINC_5994.
3) 2-Methylmaleate => D-erythro-3-Methylmalate. 2-Methylmaleate + H2O <=> D-erythro-3-Methylmalate (R03898, EC 4.2.1.35). Catalysed by 3-isopropylmalate/(R)-2-methylmalate dehydratase large subunit: SLINC_5992; 3-isopropylmalate/(R)-2-methylmalate dehydratase small subunit: SLINC_5994.
4) D-erythro-3-Methylmalate => 2-Oxobutanoate. 2-Oxobutanoate + CO2 + NADH + H+ <=> D-erythro-3-Methylmalate + NAD+ (R00994, EC 1.1.1.85). Catalysed by 3-isopropylmalate dehydrogenase: SLINC_5961.

Further reactions
* L-Threonine => 2-Oxobutanoate. L-Threonine <=> 2-Oxobutanoate + Ammonia (R00996, EC 4.3.1.19). Catalysed by threonine dehydratase: SLINC_0480, SLINC_5343.
* 3-Methyl-2-oxobutanoic acid <=> L-Valine. L-Valine + Pyruvate <=> 3-Methyl-2-oxobutanoic acid + L-Alanine (R01215, EC 2.6.1.66). Catalysed by alanine-synthesizing transaminase: SLINC_5366, SLINC_6754.
* L-Leucine <=> 4-Methyl-2-oxopentanoate. L-Leucine + 2-Oxoglutarate <=> 4-Methyl-2-oxopentanoate + L-Glutamate (R01090, EC 2.6.1.42). Catalysed by branched-chain amino acid aminotransferase: SLINC_1734, SLINC_5962.

Modules complete in this genome
* Valine/isoleucine biosynthesis, pyruvate => valine / 2-oxobutanoate => isoleucine (M00019)
* Isoleucine biosynthesis, threonine => 2-oxobutanoate => isoleucine (M00570)
* Leucine biosynthesis, 2-oxoisovalerate => 2-oxoisocaproate (M00432)
